Selenocysteinyl-tRNA(Sec) biosynthesis in Mycobacterium angelicum

Class: Aminoacyl-tRNA biosynthesis. Proteins placed by automatic annotation (unreviewed entries).

Sub-pathway: L-seryl-tRNA(Sec) from L-serine and tRNA(Sec)
Step 1 of 1: serine--tRNA ligase (EC 6.1.1.11). Genes: serS (BST12_20875, A0A1W9ZIW2)
  tRNA(Ser) + L-serine + ATP = L-seryl-tRNA(Ser) + AMP + diphosphate + H(+) [RHEA:12292]
  tRNA(Sec) + L-serine + ATP = L-seryl-tRNA(Sec) + AMP + diphosphate + H(+) [RHEA:42580]
